Phosphatidylglycerol biosynthesis in Anaerocolumna xylanovorans DSM 12503

Class: Phospholipid metabolism. Proteins placed by automatic annotation (unreviewed entries).

Sub-pathway: phosphatidylglycerol from CDP-diacylglycerol
Step 1 of 2: CDP-diacylglycerol--glycerol-3-phosphate 1-phosphatidyltransferase (EC 2.7.8.5). Genes: SAMN02745217_01199 (A0A1M7Y2D9)
  a CDP-1,2-diacyl-sn-glycerol + sn-glycerol 3-phosphate = a 1,2-diacyl-sn-glycero-3-phospho-(1'-sn-glycero-3'-phosphate) + CMP + H(+) [RHEA:12593]
